Pathway: Selenocompound metabolism - Mycobacterium mantenii
KEGG pathway mman00450
Organism: Mycobacterium mantenii (Prokaryotes > Bacteria > Actinomycetota > Mycobacterium)
Genes are placed on KEGG's reference pathway by orthology. The organism may not use every step.
Class: Metabolism > Metabolism of other amino acids

## Reactions
* L-Selenocysteine => L-Alanine + Hydrogen selenide. L-Selenocysteine + Reduced acceptor <=> Hydrogen selenide + L-Alanine + Acceptor (R03599, EC 4.4.1.16). Catalysed by cysteine desulfurase / selenocysteine lyase: csd (MMAN_06980), csd1 (MMAN_20210).
* Hydrogen selenide => Selenophosphoric acid. ATP + Hydrogen selenide + H2O <=> AMP + Selenophosphoric acid + Orthophosphate (R03595, EC 2.7.9.3). Catalysed by selenide, water dikinase: selD (MMAN_46480).
* L-Seryl-tRNA(Sec) + Selenophosphoric acid => L-Selenocysteinyl-tRNA(Sec). L-Seryl-tRNA(Sec) + Selenophosphoric acid <=> L-Selenocysteinyl-tRNA(Sec) + Orthophosphate (R08219, EC 2.9.1.1). Catalysed by L-seryl-tRNA(Ser) seleniumtransferase: selA (MMAN_46470).
* Selenate => Adenylyl selenate. ATP + Selenate <=> Diphosphate + Adenylyl selenate (R04929, EC 2.7.7.4). Catalysed by bifunctional enzyme CysN/CysC: cysNC (MMAN_26310); sulfate adenylyltransferase subunit 2: cysD (MMAN_26320); sulfate adenylyltransferase: MMAN_27690.
* Se-Methyl-L-selenocysteine => Methaneselenol. Se-Methyl-L-selenocysteine + H2O <=> Pyruvate + Ammonia + Methaneselenol (R09366, EC 4.4.1.1). Catalysed by cystathionine gamma-lyase: MMAN_00980.
* L-Selenocysteine => L-Selenocystathionine. O-Phosphorylhomoserine + L-Selenocysteine <=> L-Selenocystathionine + Orthophosphate (R04944, EC 2.5.1.48). Catalysed by cystathionine gamma-synthase: metB (MMAN_54350).
* L-Selenocystathionine => Selenohomocysteine. L-Selenocystathionine + H2O <=> Selenohomocysteine + Ammonia + Pyruvate (R04941, EC 4.4.1.13). Catalysed by cysteine-S-conjugate beta-lyase: MMAN_19050.
* Selenohomocysteine => L-Selenomethionine. Selenohomocysteine + 5-Methyltetrahydropteroyltri-L-glutamate <=> L-Selenomethionine + Tetrahydropteroyltri-L-glutamate (R09365, EC 2.1.1.13, 2.1.1.14). Catalysed by 5-methyltetrahydrofolate--homocysteine methyltransferase: MMAN_15900; 5-methyltetrahydropteroyltriglutamate--homocysteine methyltransferase: metE (MMAN_28340).
* L-Selenomethionine => Methaneselenol. L-Selenomethionine + H2O <=> Methaneselenol + Ammonia + 2-Oxobutanoate (R04770, EC 4.4.1.1). Catalysed by cystathionine gamma-lyase: MMAN_00980.
* L-Selenomethionine => Selenomethionyl-tRNA(Met). ATP + L-Selenomethionine + tRNA(Met) <=> AMP + Diphosphate + Selenomethionyl-tRNA(Met) (R04773, EC 6.1.1.10). Catalysed by methionyl-tRNA synthetase: metG (MMAN_53640).
* L-Selenocysteine => L-Selenocystathionine. O-Succinyl-L-homoserine + L-Selenocysteine <=> L-Selenocystathionine + Succinate (R04946, EC 2.5.1.48). Catalysed by cystathionine gamma-synthase: metB.
* Selenite => Hydrogen selenide. Hydrogen selenide + 3 NADP+ + 3 H2O <=> Selenite + 3 NADPH + 5 H+ (R03596, EC 1.8.1.9). Catalysed by thioredoxin reductase (NADPH): trx (MMAN_07060), trxB_1 (MMAN_18710), trxB1 (MMAN_25090), MMAN_31060, trxB_2 (MMAN_39820), MMAN_56850.
* Methylselenic acid => Methaneselenol. 2 NADPH + 2 H+ + Methylselenic acid <=> 2 NADP+ + 2 H2O + Methaneselenol (R09372, EC 1.8.1.9). Catalysed by thioredoxin reductase (NADPH): trx, trxB_1, trxB1, MMAN_31060, trxB_2, MMAN_56850.
